Organism: Galbibacter orientalis DSM 19592. Proteins placed by automatic annotation (unreviewed entries).

Sub-pathway: FAD from FMN
Step 1 of 1: FAD synthase (EC 2.7.7.2); riboflavin kinase (EC 2.7.1.26). Genes: JoomaDRAFT_0817 (I3C2K5)
  FMN + ATP + H(+) = FAD + diphosphate [RHEA:17237]
  riboflavin + ATP = FMN + ADP + H(+) [RHEA:14357]

Pathway: FAD biosynthesis (cofactor biosynthesis) in Galbibacter orientalis DSM 19592.
